Coenzyme A biosynthesis in endosymbiont of Riftia pachyptila (vent Ph05)

Class: Cofactor biosynthesis. Proteins placed by automatic annotation (unreviewed entries).

Sub-pathway: CoA from (R)-pantothenate
Step 1 of 5: pantothenate kinase (EC 2.7.1.33). Genes: coaX (Rifp1Sym_ed00030, G2DH08)
  (R)-pantothenate + ATP = (R)-4'-phosphopantothenate + ADP + H(+) [RHEA:16373]
Step 3 of 5: phosphopantothenoylcysteine decarboxylase (EC 4.1.1.36); phosphopantothenate--cysteine ligase (CTP) (EC 6.3.2.5). Genes: coaBC (Rifp1Sym_aq00130, G2DBC4)
  N-[(R)-4-phosphopantothenoyl]-L-cysteine + H(+) = (R)-4'-phosphopantetheine + CO2 [RHEA:16793]
  (R)-4'-phosphopantothenate + L-cysteine + CTP = N-[(R)-4-phosphopantothenoyl]-L-cysteine + CMP + diphosphate + H(+) [RHEA:19397]
Step 4 of 5: pantetheine-phosphate adenylyltransferase (EC 2.7.7.3). Genes: coaD (Rifp1Sym_ab00460, G2D9A7)
  (R)-4'-phosphopantetheine + ATP + H(+) = 3'-dephospho-CoA + diphosphate [RHEA:19801]
Step 5 of 5: dephospho-CoA kinase (EC 2.7.1.24). Genes: coaE (Rifp1Sym_az00230, G2DC98)
  3'-dephospho-CoA + ATP = ADP + CoA + H(+) [RHEA:18245]
